Hydrogen sulfide biosynthesis in Streptomyces nitrosporeus

Class: Sulfur metabolism. Proteins placed by automatic annotation (unreviewed entries).

Sub-pathway: sulfite from sulfate
Step 2 of 3: adenylyl-sulfate kinase (EC 2.7.1.25). Genes: cysC (CP967_05395, A0A5J6F937), cysC (CP967_29355, A0A5J6FKV9)
  adenosine 5'-phosphosulfate + ATP = 3'-phosphoadenylyl sulfate + ADP + H(+) [RHEA:24152]
